Reactions with no subsystem in Mitsuaria sp. H24L5A (part 3 of 12)
Subsystem of communityA_557855_3_modelXA_525362_3_model (LuisSoares/MMinte), a genome-scale metabolic model of Mitsuaria sp. H24L5A. It holds 2166 reactions and 1193 genes.

303. 5 methyl 3 hydroxy hexanoyl ACP hydro lyase
   5 methyl 3 hydroxy hexanoyl ACP => H2O + 5 methyl trans hex 2 enoyl ACP  (cytosol_0)
   Genes: unknown gene

304. 5 methyl trans hex 2 enoyl ACP NAD oxidoreductase A specific
   NADH + H + 5 methyl trans hex 2 enoyl ACP => NAD + 5 methyl hexanoyl ACP  (cytosol_0)
   Genes: (fig|557855.3.peg.4324) or (fig|557855.3.peg.4454)

305. 1 octadecanoyl sn glycerol 3 phosphate O acyltransferase n C18 0
   2 H + Octadecanoyl ACP + 1 octadecanoyl sn glycerol 3 phosphate => ACP + 1 2 dioctadecanoyl sn glycerol 3 phosphate  (cytosol_0)
   Genes: unknown gene

306. CDP diacylglycerol synthetase n C18 0
   CTP + 1 2 dioctadecanoyl sn glycerol 3 phosphate <=> PPi + H + CDP 1 2 dioctadecanoylglycerol  (cytosol_0)
   Genes: (fig|557855.3.peg.5271) or (fig|557855.3.peg.2897)

307. Phosphatidylserine syntase n C18 0
   L Serine + CDP 1 2 dioctadecanoylglycerol => CMP + 2 H + phosphatidylserine dioctadecanoyl  (cytosol_0)
   Genes: (fig|557855.3.peg.2486) or (fig|557855.3.peg.4513)

308. Phosphatidylserine decarboxylase n C18 0
   2 H + phosphatidylserine dioctadecanoyl <=> CO2 + phosphatidylethanolamine dioctadecanoyl  (cytosol_0)
   Genes: (fig|557855.3.peg.1810) or (fig|557855.3.peg.98)

309. Phosphatidylglycerol synthase n C18 0
   Glycerol 3 phosphate + CDP 1 2 dioctadecanoylglycerol <=> CMP + Phosphatidylglycerophosphate dioctadecanoyl  (cytosol_0)
   Genes: fig|557855.3.peg.4383

310. phosphatidylglycerol phosphate phosphatase periplasm n C18 0
   H2O + Phosphatidylglycerophosphate dioctadecanoyl => Phosphate + H + Phosphatidylglycerol dioctadecanoyl  (cytosol_0)
   Genes: fig|557855.3.peg.3721

311. diacylglycerol kinase n C18 0
   ATP + 1 2 Diacyl sn glycerol dioctadecanoyl <=> ADP + 1 2 dioctadecanoyl sn glycerol 3 phosphate  (cytosol_0)
   Genes: fig|557855.3.peg.4521

312. glycerol 3 phosphate acyltransferase C18 0
   H + Glycerol 3 phosphate + Octadecanoyl ACP => ACP + 1 octadecanoyl sn glycerol 3 phosphate  (cytosol_0)
   Genes: unknown gene

313. 9 methyl 3 oxo decanoyl ACP NADP oxidoreductase
   NADPH + H + 9 methyl 3 oxo decanoyl ACP <=> NADP + 9 methyl 3 hydroxy decanoyl ACP  (cytosol_0)
   Genes: (fig|557855.3.peg.139) or (fig|557855.3.peg.3909) or (fig|557855.3.peg.1057) or (fig|557855.3.peg.798) or (fig|557855.3.peg.1100) or (fig|557855.3.peg.88) or (fig|557855.3.peg.5149) or (fig|557855.3.peg.4994) or (fig|557855.3.peg.2480) or (fig|557855.3.peg.1600) or (fig|557855.3.peg.5117) or (fig|557855.3.peg.4404) or (fig|557855.3.peg.1682)

314. 9 methyl 3 hydroxy decanoyl ACP hydro lyase
   9 methyl 3 hydroxy decanoyl ACP => H2O + 9 methyl trans dec 2 enoyl ACP  (cytosol_0)
   Genes: unknown gene

315. 9 methyl trans dec 2 enoyl ACP NAD oxidoreductase A specific
   NADH + H + 9 methyl trans dec 2 enoyl ACP => NAD + 9 methyl decanoyl ACP  (cytosol_0)
   Genes: (fig|557855.3.peg.4324) or (fig|557855.3.peg.4454)

316. L ornithine ammonia lyase cyclizing L proline forming
   Ornithine => NH3 + L Proline  (cytosol_0)
   Genes: fig|557855.3.peg.2396

317. L Proline 2 oxoglutarate oxygen oxidoreductase 4 hydroxylating
   O2 + 2 Oxoglutarate + L Proline => CO2 + Succinate + trans 4 Hydroxy L proline  (cytosol_0)
   Genes: (fig|557855.3.peg.4389) or (fig|557855.3.peg.4862)

318. isocitrate glyoxylate lyase succinate forming
   Isocitrate <=> Succinate + Glyoxalate  (cytosol_0)
   Genes: fig|557855.3.peg.4904

319. Succinate CoA ligase ADP forming
   ATP + CoA + Succinate <=> ADP + Phosphate + Succinyl CoA  (cytosol_0)
   Genes: (fig|557855.3.peg.3782) and (fig|557855.3.peg.3781)

320. succinyl CoA enzyme N6 dihydrolipoyllysine S succinyltransferase
   Succinyl CoA + Dihydrolipoamide <=> CoA + S Succinyldihydrolipoamide  (cytosol_0)
   Genes: fig|557855.3.peg.736

321. Methylmalonyl CoA CoA carbonylmutase
   L methylmalonyl CoA <=> Succinyl CoA  (cytosol_0)
   Genes: fig|557855.3.peg.2369

322. succinyl CoA acetoacetate CoA transferase
   Succinyl CoA + Acetoacetate <=> Succinate + Acetoacetyl CoA  (cytosol_0)
   Genes: (fig|557855.3.peg.921) or (fig|557855.3.peg.922)

323. fumarate reductase
   Fumarate + Menaquinol 8 <=> Succinate + Menaquinone 8  (cytosol_0)
   Genes: (fig|557855.3.peg.2118) or (unknown gene and (fig|557855.3.peg.2106) and unknown gene and (fig|557855.3.peg.2105) and unknown genes or ((fig|557855.3.peg.2119) and (fig|557855.3.peg.2118))

324. fumarate reductase
   Fumarate + 2 Demethylmenaquinol 8 <=> Succinate + 2 Demethylmenaquinone 8  (cytosol_0)
   Genes: (fig|557855.3.peg.2118) or (unknown gene and (fig|557855.3.peg.2106) and unknown gene and (fig|557855.3.peg.2105) and unknown genes or ((fig|557855.3.peg.2119) and (fig|557855.3.peg.2118))

325. fumarate reductase complex ie FRD involved in anaerobic respiration repressed in aerobic respiration
   Succinate + Ubiquinone 8 <=> Fumarate + Ubiquinol 8  (cytosol_0)
   Genes: (fig|557855.3.peg.2118) or (unknown gene and (fig|557855.3.peg.2106) and unknown gene and (fig|557855.3.peg.2105) and unknown genes or ((fig|557855.3.peg.2119) and (fig|557855.3.peg.2118))

326. N6 1 2 dicarboxyethylAMP AMP lyase fumarate forming
   Adenylosuccinate <=> AMP + Fumarate  (cytosol_0)
   Genes: (fig|557855.3.peg.4963) or (fig|557855.3.peg.4963)

327. 2 Nomega L argininosuccinate arginine lyase fumarate forming
   L Argininosuccinate <=> L Arginine + Fumarate  (cytosol_0)
   Genes: fig|557855.3.peg.1204

328. R05465
   L Arginine + Glyceraldehyde3 phosphate <=> Phosphate + H + L N2 2 Carboxyethylarginine  (cytosol_0)
   Genes: fig|557855.3.peg.2642

329. L arginine carboxy lyase agmatine forming
   L Arginine + H => CO2 + Agmatine  (cytosol_0)
   Genes: fig|557855.3.peg.4323

330. L arginine taurine amidinotransferase
   L Arginine + Taurine <=> Ornithine + Taurocyamine  (cytosol_0)
   Genes: fig|557855.3.peg.2025

331. ornithine racemase
   Ornithine <=> D Ornithine  (cytosol_0)
   Genes: fig|557855.3.peg.1104

332. L Arginine glycine amidinotransferase
   Glycine + L Arginine <=> Ornithine + Glycocyamine  (cytosol_0)
   Genes: fig|557855.3.peg.2025

333. L Arginine 4 aminobutanoate amidinotransferase
   L Arginine + GABA <=> Ornithine + 4 Guanidinobutanoate  (cytosol_0)
   Genes: fig|557855.3.peg.2025

334. Carbamoyl phosphate L ornithine carbamoyltransferase
   Ornithine + Carbamoylphosphate => Phosphate + H + Citrulline  (cytosol_0)
   Genes: fig|557855.3.peg.3609

335. L Citrulline L aspartate ligase AMP forming
   ATP + L Aspartate + Citrulline <=> PPi + AMP + 2 H + L Argininosuccinate  (cytosol_0)
   Genes: fig|557855.3.peg.3239

336. L Arginine amidinohydrolase
   H2O + L Arginine => Ornithine + Urea  (cytosol_0)
   Genes: fig|557855.3.peg.4952

337. Biuret amidohydrolase
   H2O + H + Biuret <=> CO2 + NH3 + Urea  (cytosol_0)
   Genes: (fig|557855.3.peg.4407) or (fig|557855.3.peg.1420)

338. Urea amidohydrolase
   H2O + 2 H + Urea => CO2 + 2 NH3  (cytosol_0)
   Genes: ((fig|557855.3.peg.1052) and (fig|557855.3.peg.1054) and (fig|557855.3.peg.1051)) or ((fig|557855.3.peg.3646) and (fig|557855.3.peg.1049) and (fig|557855.3.peg.1048) and (fig|557855.3.peg.1050))

339. arginine racemase
   L Arginine <=> D Arginine  (cytosol_0)
   Genes: fig|557855.3.peg.1104

340. S malate hydro lyase fumarate forming
   L Malate <=> H2O + Fumarate  (cytosol_0)
   Genes: (fig|557855.3.peg.4137) or (fig|557855.3.peg.701)

341. 1 5 Phosphoribosyl 5 amino 4 N succinocarboxamide imidazole AMP lyase
   SAICAR <=> H + Fumarate + AICAR  (cytosol_0)
   Genes: (fig|557855.3.peg.4963) or (fig|557855.3.peg.4963)

342. Succinate acceptor oxidoreductase
   Fumarate + FADH2 => FAD + Succinate + H  (cytosol_0)
   Genes: (fig|557855.3.peg.2105) or (fig|557855.3.peg.2106) or ((fig|557855.3.peg.2119) and unknown gene and (fig|557855.3.peg.2118))

343. N succinyl L glutamate amidohydrolase
   H2O + N Succinyl L glutamate <=> L Glutamate + Succinate  (cytosol_0)
   Genes: (fig|557855.3.peg.642) or (fig|557855.3.peg.642)

344. methionyl aminopeptidase
   H2O + gly glu L <=> L Glutamate + Glycine  (cytosol_0)
   Genes: ((fig|557855.3.peg.3379) or (fig|557855.3.peg.4396)) or (fig|557855.3.peg.2248) or (fig|557855.3.peg.1408) or (fig|557855.3.peg.56) or (fig|557855.3.peg.2656) or (fig|557855.3.peg.56)

345. L tyrosine 2 oxoglutarate aminotransferase
   2 Oxoglutarate + L Tyrosine <=> L Glutamate + p hydroxyphenylpyruvate  (cytosol_0)
   Genes: ((fig|557855.3.peg.2243) or (fig|557855.3.peg.1297) or (fig|557855.3.peg.378) or (fig|557855.3.peg.4235) or (fig|557855.3.peg.2761) or (fig|557855.3.peg.4652)) or (fig|557855.3.peg.4197) or ((fig|557855.3.peg.4810) and unknown gene)

346. L Glutamate ammonia ligase ADP forming
   ATP + NH3 + L Glutamate => ADP + Phosphate + L Glutamine + H  (cytosol_0)
   Genes: fig|557855.3.peg.4296

347. L aspartate L glutamine amido ligase AMP forming
   H2O + ATP + L Aspartate + L Glutamine => PPi + AMP + L Glutamate + 2 H + L Asparagine  (cytosol_0)
   Genes: fig|557855.3.peg.1024

348. 4 Hydroxy L glutamate 2 oxoglutarate aminotransferase
   2 Oxoglutarate + 4 Hydroxy L glutamate <=> L Glutamate + 4 Hydroxy 2 oxoglutarate  (cytosol_0)
   Genes: (fig|557855.3.peg.2243) or (fig|557855.3.peg.1297) or (fig|557855.3.peg.378) or (fig|557855.3.peg.4235) or (fig|557855.3.peg.2761) or (fig|557855.3.peg.4652)

349. N Formimino L glutamate formiminohydrolase
   L Glutamate + Formamide => H2O + N Formimino L glutamate  (cytosol_0)
   Genes: fig|557855.3.peg.2301

350. 5 Formiminotetrahydrofolate L glutamate N formiminotransferase
   L Glutamate + 5 Formiminotetrahydrofolate <=> Tetrahydrofolate + N Formimino L glutamate  (cytosol_0)
   Genes: fig|557855.3.peg.4408

351. R04326
   2 H + Tetrahydrofolate + N Formyl GAR <=> H2O + 5 10 Methenyltetrahydrofolate + GAR  (cytosol_0)
   Genes: fig|557855.3.peg.884

352. S Aminomethyldihydrolipoylprotein 6S tetrahydrofolate aminomethyltransferase ammonia forming
   H2O + 5 10 Methenyltetrahydrofolate <=> H + 5 Formyltetrahydrofolate  (cytosol_0)
   Genes: fig|557855.3.peg.884

353. 5 Formyltetrahydrofolate cyclo ligase ADP forming
   ATP + 5 Formyltetrahydrofolate => ADP + Phosphate + 5 10 Methenyltetrahydrofolate  (cytosol_0)
   Genes: fig|557855.3.peg.3848

354. 10 Formyltetrahydrofolate 5 phosphoribosylglycinamide formyltransferase
   10 Formyltetrahydrofolate + GAR <=> H + Tetrahydrofolate + N Formyl GAR  (cytosol_0)
   Genes: (fig|557855.3.peg.884) or (fig|557855.3.peg.884)

355. 10 Formyltetrahydrofolate 5 phosphoribosyl 5 amino 4 imidazolecarboxamide formyltransferase
   10 Formyltetrahydrofolate + AICAR <=> Tetrahydrofolate + FAICAR  (cytosol_0)
   Genes: (fig|557855.3.peg.2301) and (fig|557855.3.peg.2301)

356. 5 Methyltetrahydrofolate L homocysteine S methyltransferase
   Homocysteine + 5 Methyltetrahydrofolate <=> L Methionine + Tetrahydrofolate  (cytosol_0)
   Genes: (fig|557855.3.peg.4983) or (fig|557855.3.peg.4981)

357. coproporphyrinogen III S adenosyl L methionine oxidoreductasedecarboxylating
   2 S Adenosyl L methionine + CoproporphyrinogenIII <=> 2 CO2 + 2 L Methionine + ProtoporphyrinogenIX + 2 5 Deoxyadenosine  (cytosol_0)
   Genes: fig|557855.3.peg.2293

358. L methionine oxidized thioredoxin S oxidoreductase
   H2O + L Methionine + trdox <=> L Methionine S oxide + trdrd  (cytosol_0)
   Genes: fig|557855.3.peg.1066

359. O acetyl L homoserine acetate lyase L homocysteine forming
   H2S2O3 + O Acetyl L homoserine + trdrd => Acetate + H + Sulfite + Homocysteine + trdox  (cytosol_0)
   Genes: (fig|557855.3.peg.3407) or (fig|557855.3.peg.4179) or (fig|557855.3.peg.4155)

360. S Adenosyl L methionine L homocysteine S methyltransferase
   S Adenosyl L methionine + Homocysteine => S Adenosyl homocysteine + L Methionine + H  (cytosol_0)
   Genes: fig|557855.3.peg.2965

361. S Adenosyl L methionine unsaturated phospholipid methyltransferase methenylating
   S Adenosyl L methionine + Phospholipid olefinic fatty acid <=> S Adenosyl homocysteine + H + Phospholipid methylene fatty acid  (cytosol_0)
   Genes: fig|557855.3.peg.1418

362. S adenosyl L methionine 3 all trans octaprenylbenzene 1 2 diol 2 O methyltransferase
   S Adenosyl L methionine + 2 Octaprenyl 6 hydroxyphenol <=> S Adenosyl homocysteine + H + 2 Octaprenyl 6 methoxyphenol  (cytosol_0)
   Genes: fig|557855.3.peg.2687

363. 2 octaprenyl 6 methoxyphenol hydroxylase
   O2 + 2 Octaprenyl 6 methoxyphenol => H2O + 2 Octaprenyl 6 methoxy 1 4 benzoquinone  (cytosol_0)
   Genes: unknown gene

364. modelA_rxn03397_c0
   S Adenosyl L methionine + 2 Octaprenyl 6 methoxy 1 4 benzoquinone => S Adenosyl homocysteine + H + 2 Octaprenyl 3 methyl 6 methoxy 1 4 benzoquinone  (cytosol_0)
   Genes: unknown gene

365. 2 Octaprenyl 3 methyl 6 methoxy 1 4 benzoquinone NADPH2 oxygen oxidoreductase
   NADPH + O2 + H + 2 Octaprenyl 3 methyl 6 methoxy 1 4 benzoquinone => H2O + NADP + 2 Octaprenyl 3 methyl 5 hydroxy 6 methoxy 1 4 benzoquinone  (cytosol_0)
   Genes: fig|557855.3.peg.3603

366. S methylmethionine homocysteine transmethylase
   Homocysteine + S Methyl L methionine <=> 2 L Methionine + H  (cytosol_0)
   Genes: fig|557855.3.peg.2965

367. RXN0 6974c
   H2O + Gly Met <=> Glycine + L Methionine  (cytosol_0)
   Genes: ((fig|557855.3.peg.3379) or (fig|557855.3.peg.4396)) or (fig|557855.3.peg.2248) or (fig|557855.3.peg.1408) or (fig|557855.3.peg.56) or (fig|557855.3.peg.2656) or (fig|557855.3.peg.56)

368. glycine oxygen oxidoreductase deaminating
   H2O + O2 + Glycine => NH3 + H2O2 + Glyoxalate  (cytosol_0)
   Genes: fig|557855.3.peg.715

369. glycolate NADP oxidoreductase
   NADP + Glycolate <=> NADPH + Glyoxalate + H  (cytosol_0)
   Genes: (fig|557855.3.peg.2408) and (fig|557855.3.peg.2408)

370. Glycolate NAD oxidoreductase
   NAD + Glycolate <=> NADH + Glyoxalate + H  (cytosol_0)
   Genes: ((fig|557855.3.peg.2408) and (fig|557855.3.peg.2408)) or (fig|557855.3.peg.2408)

371. aldehyde dehydrogenase glyoxylate NAD
   H2O + NAD + Glyoxalate <=> NADH + 2 H + Oxalate  (cytosol_0)
   Genes: (fig|557855.3.peg.2299) or (fig|557855.3.peg.2615) or (fig|557855.3.peg.2750) or (fig|557855.3.peg.3403)

372. Glycolate oxidase
   Glycolate + Ubiquinone 8 <=> Glyoxalate + Ubiquinol 8  (cytosol_0)
   Genes: unknown gene and (fig|557855.3.peg.2789) and (fig|557855.3.peg.2788)

373. Gly Try aminopeptidase
   H2O + Gly Tyr <=> Glycine + L Tyrosine  (cytosol_0)
   Genes: ((fig|557855.3.peg.3379) or (fig|557855.3.peg.4396)) or (fig|557855.3.peg.2248) or (fig|557855.3.peg.1408) or (fig|557855.3.peg.56) or (fig|557855.3.peg.2656) or (fig|557855.3.peg.56)

374. Glycocholate amidohydrolase
   H2O + Glycocholate <=> Glycine + Cholate  (cytosol_0)
   Genes: (fig|557855.3.peg.2517) or (fig|557855.3.peg.4852)

375. RXN0 6983c
   H2O + Gly Gln <=> Glycine + L Glutamine  (cytosol_0)
   Genes: ((fig|557855.3.peg.3379) or (fig|557855.3.peg.4396)) or (fig|557855.3.peg.2248) or (fig|557855.3.peg.1408) or (fig|557855.3.peg.56) or (fig|557855.3.peg.2656) or (fig|557855.3.peg.56)

376. Gly Cys aminopeptidase
   H2O + Gly Cys <=> Glycine + L Cysteine  (cytosol_0)
   Genes: ((fig|557855.3.peg.3379) or (fig|557855.3.peg.4396)) or (fig|557855.3.peg.2248) or (fig|557855.3.peg.1408) or (fig|557855.3.peg.56) or (fig|557855.3.peg.2656) or (fig|557855.3.peg.56)

377. Gly Leu aminopeptidase
   H2O + Gly Leu <=> Glycine + L Leucine  (cytosol_0)
   Genes: ((fig|557855.3.peg.3379) or (fig|557855.3.peg.4396)) or (fig|557855.3.peg.2248) or (fig|557855.3.peg.1408) or (fig|557855.3.peg.56) or (fig|557855.3.peg.2656) or (fig|557855.3.peg.56)

378. L cysteinylglycine dipeptidase
   H2O + Cys Gly <=> Glycine + L Cysteine  (cytosol_0)
   Genes: ((fig|557855.3.peg.3379) or (fig|557855.3.peg.4396)) or (fig|557855.3.peg.2248) or (fig|557855.3.peg.1408) or (fig|557855.3.peg.56) or (fig|557855.3.peg.2656) or (fig|557855.3.peg.56)

379. 5 Phospho D ribosylamine glycine ligase ADP forming
   ATP + Glycine + 5 Phosphoribosylamine => ADP + Phosphate + H + GAR  (cytosol_0)
   Genes: fig|557855.3.peg.3894

380. glycine oxidase
   Glycine => 3 H + Iminoglycine  (cytosol_0)
   Genes: fig|557855.3.peg.715

381. Glycochenodeoxycholate amidohydrolase
   H2O + Glycochenodeoxycholate <=> Glycine + Chenodiol  (cytosol_0)
   Genes: (fig|557855.3.peg.2517) or (fig|557855.3.peg.4852)

382. glycine lipoylprotein oxidoreductase decarboxylating and acceptor aminomethylating
   Glycine + H + Lipoylprotein => CO2 + S Aminomethyldihydrolipoylprotein  (cytosol_0)
   Genes: fig|557855.3.peg.2260

383. S aminomethyldihydrolipoylprotein 6S tetrahydrofolate aminomethyltransferase ammonia forming
   Tetrahydrofolate + S Aminomethyldihydrolipoylprotein => NH3 + 5 10 Methylenetetrahydrofolate + Dihydrolipolprotein  (cytosol_0)
   Genes: ((fig|557855.3.peg.2261) and (fig|557855.3.peg.2262)) or (fig|557855.3.peg.884)

384. 5 methyltetrahydrofolate NAD oxidoreductase
   NAD + 5 Methyltetrahydrofolate <=> NADH + H + 5 10 Methylenetetrahydrofolate  (cytosol_0)
   Genes: fig|557855.3.peg.3855

385. 5 10 Methylenetetrahydrofolate 3 methyl 2 oxobutanoate hydroxymethyltransferase
   H2O + 3 Methyl 2 oxobutanoate + 5 10 Methylenetetrahydrofolate <=> Tetrahydrofolate + 2 Dehydropantoate  (cytosol_0)
   Genes: (fig|557855.3.peg.3247) or (fig|557855.3.peg.2301)

386. 5 6 7 8 tetrahydrofolate NADP oxidoreductase
   NADP + Tetrahydrofolate <=> NADPH + H + Dihydrofolate  (cytosol_0)
   Genes: fig|557855.3.peg.5105

387. dihydrofolate NADP oxidoreductase
   NADP + Dihydrofolate <=> NADPH + H + Folate  (cytosol_0)
   Genes: fig|557855.3.peg.5105

388. Tetrahydrofolate L glutamate gamma ligase ADP forming
   ATP + L Glutamate + Tetrahydrofolate => ADP + Phosphate + H + THF L glutamate  (cytosol_0)
   Genes: (fig|557855.3.peg.4150) and (fig|557855.3.peg.4150)

389. Pantoate NADP 2 oxidoreductase
   NADP + Pantoate <=> NADPH + H + 2 Dehydropantoate  (cytosol_0)
   Genes: (fig|557855.3.peg.4514) or (fig|557855.3.peg.4951) or (fig|557855.3.peg.4951)

390. 2 dehydropantoate formaldehyde lyase 3 methyl 2 oxobutanoate forming
   2 Dehydropantoate <=> Formaldehyde + 3 Methyl 2 oxobutanoate  (cytosol_0)
   Genes: fig|557855.3.peg.2301

391. formaldehyde NAD oxidoreductase mycothiol formylating
   NAD + Formaldehyde + Mycothiol <=> NADH + H + S Formylmycothiol  (cytosol_0)
   Genes: fig|557855.3.peg.2741

392. dichloromethane chloride lyase adding H2O chloride hydrolysing formaldehyde forming
   H2O + Dichloromethane <=> Formaldehyde + 2 H + 2 Cl  (cytosol_0)
   Genes: fig|557855.3.peg.3737

393. methanol hydrogen peroxide oxidoreductase
   H2O2 + Methanol <=> 2 H2O + Formaldehyde  (cytosol_0)
   Genes: ((fig|557855.3.peg.145) or (fig|557855.3.peg.528) or (fig|557855.3.peg.4451)) or (fig|557855.3.peg.227)

394. 4 ethylamino 2 hydroxy 6 isopropylamino 1 3 5 triazine ethylaminohydrolase
   H2O + 2 Chloro 4 hydroxy 6 amino 1 3 5 triazine <=> H + Cl + Ammelide  (cytosol_0)
   Genes: fig|557855.3.peg.795

395. acetyl CoA 3 methyl 2 oxobutanoate C acetyltransferase thioester hydrolysing carboxymethyl forming
   H2O + Acetyl CoA + 3 Methyl 2 oxobutanoate => CoA + H + 2 Isopropylmalate  (cytosol_0)
   Genes: (fig|557855.3.peg.1935) or (fig|557855.3.peg.4512)

396. 2 Isopropylmalate hydro lyase
   2 Isopropylmalate <=> H2O + 2 Isopropylmaleate  (cytosol_0)
   Genes: ((fig|557855.3.peg.2739) or (fig|557855.3.peg.2598)) or (fig|557855.3.peg.2599) or ((fig|557855.3.peg.2599) and ((fig|557855.3.peg.2739) or (fig|557855.3.peg.2598)))

397. 3 Isopropylmalate hydro lyase
   3 Isopropylmalate <=> H2O + 2 Isopropylmaleate  (cytosol_0)
   Genes: ((fig|557855.3.peg.2739) or (fig|557855.3.peg.2598)) or (fig|557855.3.peg.2599) or ((fig|557855.3.peg.2599) and ((fig|557855.3.peg.2739) or (fig|557855.3.peg.2598)))

398. L Valine NAD oxidoreductasedeaminating
   H2O + NAD + L Valine <=> NADH + NH3 + H + 3 Methyl 2 oxobutanoate  (cytosol_0)
   Genes: fig|557855.3.peg.2559

399. L Valine 2 oxoglutarate aminotransferase
   2 Oxoglutarate + L Valine <=> L Glutamate + 3 Methyl 2 oxobutanoate  (cytosol_0)
   Genes: fig|557855.3.peg.1658

400. gamma glutamyltranspeptidase family protein
   L Glutamate + H + L 3 Cyanoalanine => H2O + CO2 + gamma Glutamyl 3 aminopropiononitrile  (cytosol_0)
   Genes: (fig|557855.3.peg.4105) or (fig|557855.3.peg.311)

401. L Glutamate NADP oxidoreductase deaminating
   H2O + NADP + L Glutamate <=> NADPH + NH3 + 2 Oxoglutarate + H  (cytosol_0)
   Genes: fig|557855.3.peg.4037

402. L Aspartate 2 oxoglutarate aminotransferase
   2 Oxoglutarate + L Aspartate <=> L Glutamate + Oxaloacetate  (cytosol_0)
   Genes: (fig|557855.3.peg.2243) or (fig|557855.3.peg.1297) or (fig|557855.3.peg.378) or (fig|557855.3.peg.4235) or (fig|557855.3.peg.2761) or (fig|557855.3.peg.4652)

403. ATP L glutamate 1 phosphotransferase
   ATP + L Glutamate + H <=> ADP + L Glutamyl 1 phosphate  (cytosol_0)
   Genes: fig|557855.3.peg.4414

404. glutathione gamma glutamylaminopeptidase
   H2O + GSH <=> L Glutamate + Cys Gly  (cytosol_0)
   Genes: (fig|557855.3.peg.4105) or (fig|557855.3.peg.311)

405. chorismate L glutamine aminotransferase
   L Glutamine + Chorismate <=> L Glutamate + ADC  (cytosol_0)
   Genes: (fig|557855.3.peg.1429) or (fig|557855.3.peg.1429) or (fig|557855.3.peg.1225)

406. L glutamate 1 carboxy lyase 4 aminobutanoate forming
   L Glutamate + H => CO2 + GABA  (cytosol_0)
   Genes: fig|557855.3.peg.4323

407. L Leucine 2 oxoglutarate aminotransferase
   2 Oxoglutarate + L Leucine <=> L Glutamate + 4MOP  (cytosol_0)
   Genes: fig|557855.3.peg.1658

408. L Glutamate NADP oxidoreductase transaminating
   NADP + 2 L Glutamate <=> NADPH + 2 Oxoglutarate + L Glutamine + H  (cytosol_0)
   Genes: (fig|557855.3.peg.106) and (fig|557855.3.peg.107)

409. Taurine 2 oxoglutarate O2 oxidoreductase sulfite forming
   O2 + 2 Oxoglutarate + Taurine => CO2 + Succinate + Sulfite + Aminoacetaldehyde  (cytosol_0)
   Genes: fig|557855.3.peg.555

410. N Succinyl LL 2 6 diaminoheptanedioate amidohydrolase
   H2O + N Succinyl L 2 6 diaminopimelate <=> Succinate + LL 2 6 Diaminopimelate  (cytosol_0)
   Genes: fig|557855.3.peg.512

411. LL 2 6 Diaminoheptanedioate 2 epimerase
   LL 2 6 Diaminopimelate <=> meso 2 6 Diaminopimelate  (cytosol_0)
   Genes: fig|557855.3.peg.441

412. meso 2 6 diaminoheptanedioate carboxy lyase L lysine forming
   H + meso 2 6 Diaminopimelate <=> CO2 + L Lysine  (cytosol_0)
   Genes: (fig|557855.3.peg.1038) or (fig|557855.3.peg.483)

413. L lysine carboxy lyase cadaverine forming
   L Lysine + H => CO2 + Cadaverine  (cytosol_0)
   Genes: fig|557855.3.peg.4323

414. N6 D Biotinyl L lysine amidohydrolase
   H2O + Biocytin <=> L Lysine + BIOT  (cytosol_0)
   Genes: fig|557855.3.peg.4889

415. lysine racemase
   L Lysine <=> D Lysine  (cytosol_0)
   Genes: fig|557855.3.peg.1104

416. D 2 6 Diaminohexanoic acid 5 6 aminomutase
   D Lysine <=> 2 5 Diaminohexanoate  (cytosol_0)
   Genes: fig|557855.3.peg.4602

417. N2 D 1 carboxylethyl L lysine NADP oxidoreductase L lysine forming
   H2O + NADP + Lysopine <=> NADPH + Pyruvate + L Lysine + H  (cytosol_0)
   Genes: fig|557855.3.peg.1298

418. pyruvic cytochrome b1 dehydrogenase
   H2O + Pyruvate + Ubiquinone 8 => CO2 + Acetate + Ubiquinol 8  (cytosol_0)
   Genes: fig|557855.3.peg.3136

419. 5 Dehydro 4 deoxy D glucarate tartronate semialdehyde lyase
   5 Dehydro 4 deoxy D glucarate <=> Pyruvate + Tartronate semialdehyde  (cytosol_0)
   Genes: fig|557855.3.peg.1565

420. 2 dehydro 3 deoxy D galactonate 6 phosphate D glyceraldehyde 3 phosphate lyase pyruvate forming
   2 Dehydro 3 deoxy D galactonate 6 phosphate <=> Pyruvate + Glyceraldehyde3 phosphate  (cytosol_0)
   Genes: (fig|557855.3.peg.5108) or (fig|557855.3.peg.3716)

421. 3 mercaptopyruvate cyanide sulfurtransferase
   HCN + Mercaptopyruvate <=> Pyruvate + H + Thiocyanate  (cytosol_0)
   Genes: fig|557855.3.peg.2383

422. 1S 2R 1 C indol 3 ylglycerol 3 phosphate D glyceraldehyde 3 phosphate lyase
   Indoleglycerol phosphate <=> Glyceraldehyde3 phosphate + indol  (cytosol_0)
   Genes: ((fig|557855.3.peg.4148) and (fig|557855.3.peg.4147)) or (fig|557855.3.peg.4367)

423. D glyceraldehyde 3 phosphate aldose ketose isomerase
   Glyceraldehyde3 phosphate <=> Glycerone phosphate  (cytosol_0)
   Genes: fig|557855.3.peg.346

424. sn Glycerol 3 phosphate NADP 2 oxidoreductase
   NADP + Glycerol 3 phosphate <=> NADPH + H + Glycerone phosphate  (cytosol_0)
   Genes: (fig|557855.3.peg.4574) or (fig|557855.3.peg.4574)

425. L Fuculose 1 phosphate lactaldehyde lyase
   L Fuculose1 phosphate <=> Glycerone phosphate + L Lactaldehyde  (cytosol_0)
   Genes: fig|557855.3.peg.1565

426. Sedoheptulose 1 7 bisphosphate D glyceraldehyde 3 phosphate lyase
   Sedoheptulose 1 7 bisphosphate <=> Glycerone phosphate + D Erythrose4 phosphate  (cytosol_0)
   Genes: fig|557855.3.peg.4421

427. D fructose 1 6 bisphosphate D glyceraldehyde 3 phosphate lyase glycerone phosphate forming
   D fructose 1 6 bisphosphate <=> Glycerone phosphate + Glyceraldehyde3 phosphate  (cytosol_0)
   Genes: fig|557855.3.peg.4421

428. glycerone phosphate phosphate lyase methylglyoxal forming
   Glycerone phosphate => Phosphate + 2 Oxopropanal  (cytosol_0)
   Genes: fig|557855.3.peg.73

429. S Lactoylglutathione methylglyoxal lyase isomerizing
   R S Lactoylglutathione <=> GSH + 2 Oxopropanal  (cytosol_0)
   Genes: (fig|557855.3.peg.1951) or (fig|557855.3.peg.1127)

430. glutathione hydrogen peroxide oxidoreductase
   H2O2 + 2 GSH => 2 H2O + Oxidized glutathione  (cytosol_0)
   Genes: ((fig|557855.3.peg.1949) or (fig|557855.3.peg.961)) or ((fig|557855.3.peg.1949) or (fig|557855.3.peg.961))

431. Glutathione 5 HPETE oxidoreductase
   2 GSH + 5S HPETE <=> H2O + Oxidized glutathione + 5 HETE  (cytosol_0)
   Genes: (fig|557855.3.peg.1949) or (fig|557855.3.peg.961)

432. sn Glycerol 3 phosphate NAD 2 oxidoreductase
   NAD + Glycerol 3 phosphate <=> NADH + H + Glycerone phosphate  (cytosol_0)
   Genes: (fig|557855.3.peg.4574) or (fig|557855.3.peg.4574)

433. sn Glycerol 3 phosphate acceptor 2 oxidoreductase
   FAD + H + Glycerol 3 phosphate <=> Glycerone phosphate + FADH2  (cytosol_0)
   Genes: fig|557855.3.peg.1133

434. Glycerone phosphate phosphohydrolase
   H2O + Glycerone phosphate => Phosphate + Glycerone  (cytosol_0)
   Genes: fig|557855.3.peg.1964

435. sedoheptulose 7 phosphate D glyceraldehyde 3 phosphate glyceronetransferase
   Glyceraldehyde3 phosphate + Sedoheptulose7 phosphate <=> D fructose 6 phosphate + D Erythrose4 phosphate  (cytosol_0)
   Genes: fig|557855.3.peg.2025

436. beta D Glucose 6 phosphate ketol isomerase
   beta D Glucose 6 phosphate <=> D fructose 6 phosphate  (cytosol_0)
   Genes: fig|557855.3.peg.2026

437. ADP D fructose 6 phosphate 1 phosphotransferase
   ADP + D fructose 6 phosphate <=> AMP + 2 H + D fructose 1 6 bisphosphate  (cytosol_0)
   Genes: fig|557855.3.peg.2123

438. ATP D fructose 1 phosphate 6 phosphotransferase
   ATP + D fructose 1 phosphate <=> ADP + H + D fructose 1 6 bisphosphate  (cytosol_0)
   Genes: fig|557855.3.peg.3594

439. D Fructose 1 6 bisphosphate 1 phosphohydrolase
   H2O + D fructose 1 6 bisphosphate => Phosphate + D fructose 6 phosphate  (cytosol_0)
   Genes: (fig|557855.3.peg.1407) or (fig|557855.3.peg.808)

440. ATP D fructose 6 phosphotransferase
   ATP + D Fructose <=> ADP + H + D fructose 6 phosphate  (cytosol_0)
   Genes: (fig|557855.3.peg.2717) or (fig|557855.3.peg.3388)

441. D mannose 6 phosphate aldose ketose isomerase
   D mannose 6 phosphate <=> D fructose 6 phosphate  (cytosol_0)
   Genes: (fig|557855.3.peg.1742) or (fig|557855.3.peg.646)

442. D Fructose 6 phosphate D glyceraldehyde 3 phosphate glycolaldehyde transferase
   D fructose 6 phosphate + Glyceraldehyde3 phosphate <=> D Xylulose5 phosphate + D Erythrose4 phosphate  (cytosol_0)
   Genes: fig|557855.3.peg.11

443. D Ribulose 5 phosphate 3 epimerase
   D Ribulose5 phosphate <=> D Xylulose5 phosphate  (cytosol_0)
   Genes: (fig|557855.3.peg.3839) or (fig|557855.3.peg.1747)

444. Sedoheptulose 7 phosphate D glyceraldehyde 3 phosphate glycolaldehyde transferase
   Glyceraldehyde3 phosphate + Sedoheptulose7 phosphate <=> ribose 5 phosphate + D Xylulose5 phosphate  (cytosol_0)
   Genes: fig|557855.3.peg.11

445. ATP D ribose 5 phosphate 1 phosphotransferase
   ATP + H + ribose 5 phosphate <=> ADP + Ribose 1 5 bisphosphate  (cytosol_0)
   Genes: fig|557855.3.peg.4484

446. D ribose 5 phosphate aldose ketose isomerase
   ribose 5 phosphate <=> D Ribulose5 phosphate  (cytosol_0)
   Genes: fig|557855.3.peg.2161

447. D ribulose 5 phosphate formate lyase L 3 4 dihydroxybutan 2 one 4 phosphate forming
   D Ribulose5 phosphate => Formate + H + 3 4 dihydroxy 2 butanone4 phosphate  (cytosol_0)
   Genes: ((fig|557855.3.peg.5252) or (fig|557855.3.peg.376)) and ((fig|557855.3.peg.5252) or (fig|557855.3.peg.376))

448. 5 amino 6 D ribitylaminouracil butanedionetransferase
   4 1 D Ribitylamino 5 aminouracil + 3 4 dihydroxy 2 butanone4 phosphate <=> 2 H2O + Phosphate + H + 6 7 Dimethyl 8 1 D ribityllumazine  (cytosol_0)
   Genes: fig|557855.3.peg.377

449. 6 7 Dimethyl 8 1 D ribityllumazine 6 7 dimethyl 8 1 D ribityllumazine 2 3 butanediyltransferase
   H + 2 6 7 Dimethyl 8 1 D ribityllumazine => Riboflavin + 4 1 D Ribitylamino 5 aminouracil  (cytosol_0)
   Genes: fig|557855.3.peg.601

450. reduced riboflavin NAD oxidoreductase
   NADH + 2 H + Riboflavin <=> NAD + Reduced riboflavin  (cytosol_0)
   Genes: fig|557855.3.peg.5335

451. ATP riboflavin 5 phosphotransferase
   ATP + Riboflavin <=> ADP + FMN + H  (cytosol_0)
   Genes: (fig|557855.3.peg.1695) and (fig|557855.3.peg.1695)

452. ATP FMN adenylyltransferase
   ATP + FMN => PPi + FAD  (cytosol_0)
   Genes: (fig|557855.3.peg.1695) and (fig|557855.3.peg.1695)

453. D arabinose 5 phosphate aldose ketose isomerase
   D Arabinose5 phosphate <=> D Ribulose5 phosphate  (cytosol_0)
   Genes: fig|557855.3.peg.1580

454. ATP D ribulose 5 phosphate 1 phosphotransferase
   ATP + D Ribulose5 phosphate <=> ADP + H + D Ribulose 1 5 bisphosphate  (cytosol_0)
   Genes: fig|557855.3.peg.630

455. Pyridoxal 5 phosphate synthase
   L Glutamine + Glyceraldehyde3 phosphate + D Ribulose5 phosphate => 3 H2O + Phosphate + Pyridoxal phosphate + L Glutamate + H  (cytosol_0)
   Genes: unknown gene

456. glutamate racemase
   L Glutamate <=> D Glutamate  (cytosol_0)
   Genes: (fig|557855.3.peg.1356) or (fig|557855.3.peg.441)

457. D glutamate hydro lyase cyclizing 5 oxo D proline forming
   D Glutamate <=> H2O + 5 Oxo D proline  (cytosol_0)
   Genes: (fig|557855.3.peg.2682) or (fig|557855.3.peg.4192) or (fig|557855.3.peg.261)

458. 3 Phosphoserine 2 oxoglutarate aminotransferase
   2 Oxoglutarate + phosphoserine <=> L Glutamate + 3 Phosphonooxypyruvate  (cytosol_0)
   Genes: fig|557855.3.peg.2683

459. 7 8 dihydropteroate L glutamate ligase ADP forming
   ATP + L Glutamate + Dihydropteroate => ADP + Phosphate + H + Dihydrofolate  (cytosol_0)
   Genes: (fig|557855.3.peg.4150) and (fig|557855.3.peg.4150)

460. O Phospho 4 hydroxy L threonine 2 oxoglutarate aminotransferase
   2 Oxoglutarate + 4 Phosphonooxy threonine <=> L Glutamate + 2 Oxo 3 hydroxy 4 phosphobutanoate  (cytosol_0)
   Genes: fig|557855.3.peg.2683

461. L Phenylalanine 2 oxoglutarate aminotransferase
   2 Oxoglutarate + L Phenylalanine <=> L Glutamate + Phenylpyruvate  (cytosol_0)
   Genes: (fig|557855.3.peg.4197) or ((fig|557855.3.peg.4810) and unknown gene) or (fig|557855.3.peg.327)

462. Phenylpyruvate oxygen oxidoreductase hydroxylating decarboxylating
   O2 + Phenylpyruvate => CO2 + 2 Hydroxyphenylacetate  (cytosol_0)
   Genes: (fig|557855.3.peg.4347) or (fig|557855.3.peg.4347)

463. 3 Phospho D glycerate NAD 2 oxidoreductase
   NAD + 3 Phosphoglycerate <=> NADH + H + 3 Phosphonooxypyruvate  (cytosol_0)
   Genes: (fig|557855.3.peg.2916) or (fig|557855.3.peg.4526) or (fig|557855.3.peg.3166) or (fig|557855.3.peg.1419) or (fig|557855.3.peg.726)

464. ATP D ribose 5 phosphotransferase
   ATP + D Ribose <=> ADP + H + ribose 5 phosphate  (cytosol_0)
   Genes: fig|557855.3.peg.2123

465. ATP D ribose 5 phosphate diphosphotransferase
   ATP + ribose 5 phosphate <=> AMP + H + PRPP  (cytosol_0)
   Genes: fig|557855.3.peg.287

466. Orotidine 5 phosphate diphosphate phospho alpha D ribosyl transferase
   PRPP + Orotate => PPi + H + Orotidylic acid  (cytosol_0)
   Genes: (fig|557855.3.peg.3204) or (fig|557855.3.peg.4154)

467. orotidine 5 phosphate carboxy lyase UMP forming
   H + Orotidylic acid => CO2 + UMP  (cytosol_0)
   Genes: fig|557855.3.peg.5262

468. AMP diphosphate phospho D ribosyltransferase
   PRPP + Adenine => PPi + AMP + H  (cytosol_0)
   Genes: fig|557855.3.peg.4045

469. 5 phosphoribosylamine diphosphate phospho alpha D ribosyltransferase glutamate amidating
   H2O + L Glutamine + PRPP => PPi + L Glutamate + H + 5 Phosphoribosylamine  (cytosol_0)
   Genes: (fig|557855.3.peg.4154) or (fig|557855.3.peg.1431)

470. GMP diphosphate 5 phospho alpha D ribosyltransferase
   PRPP + Guanine => PPi + H + GMP  (cytosol_0)
   Genes: fig|557855.3.peg.5196

471. inosine 5 phosphate NADP oxidoreductase aminating
   NADPH + 2 H + GMP => NADP + NH3 + IMP  (cytosol_0)
   Genes: fig|557855.3.peg.3481

472. IMP L aspartate ligase GDP forming
   GTP + L Aspartate + IMP => Phosphate + GDP + 2 H + Adenylosuccinate  (cytosol_0)
   Genes: fig|557855.3.peg.5195

473. Inosine 5 monophosphate phosphohydrolase
   H2O + IMP => Phosphate + Inosine  (cytosol_0)
   Genes: (fig|557855.3.peg.631) or (fig|557855.3.peg.170)

474. inosine phosphate alpha D ribosyltransferase
   Phosphate + Inosine <=> HYXN + Ribose 1 phosphate  (cytosol_0)
   Genes: fig|557855.3.peg.3284

475. hypoxanthine NAD oxidoreductase
   H2O + NAD + HYXN <=> NADH + H + XAN  (cytosol_0)
   Genes: ((fig|557855.3.peg.2320) or (fig|557855.3.peg.2434)) or (fig|557855.3.peg.2018) or (fig|557855.3.peg.2017) or (fig|557855.3.peg.2017)

476. xanthine NAD oxidoreductase
   H2O + NAD + XAN => NADH + H + Urate  (cytosol_0)
   Genes: ((fig|557855.3.peg.2320) or (fig|557855.3.peg.2434)) or ((fig|557855.3.peg.2017) and (fig|557855.3.peg.2018) and (fig|557855.3.peg.2017))

477. Xanthosine ribohydrolase
   H2O + Xanthosine <=> D Ribose + XAN  (cytosol_0)
   Genes: fig|557855.3.peg.2124

478. D ribose aldose ketose isomerase
   D Ribose <=> D Ribulose  (cytosol_0)
   Genes: fig|557855.3.peg.4146

479. Adenosine ribohydrolase
   H2O + Adenosine <=> D Ribose + Adenine  (cytosol_0)
   Genes: (fig|557855.3.peg.2124) or (fig|557855.3.peg.3857)

480. Inosine ribohydrolase
   H2O + Inosine <=> D Ribose + HYXN  (cytosol_0)
   Genes: fig|557855.3.peg.2124

481. Guanosine ribohydrolase
   H2O + Guanosine <=> D Ribose + Guanine  (cytosol_0)
   Genes: fig|557855.3.peg.2124

482. guanosine phosphate alpha D ribosyltransferase
   Phosphate + Guanosine <=> Guanine + Ribose 1 phosphate  (cytosol_0)
   Genes: fig|557855.3.peg.3284

483. Deoxyguanosine orthophosphate ribosyltransferase
   Phosphate + Deoxyguanosine <=> Guanine + deoxyribose 1 phosphate  (cytosol_0)
   Genes: fig|557855.3.peg.3284

484. Guanine aminohydrolase
   H2O + H + Guanine => NH3 + XAN  (cytosol_0)
   Genes: fig|557855.3.peg.2015

485. XMP pyrophosphate phosphoribosyltransferase
   PRPP + XAN => PPi + H + XMP  (cytosol_0)
   Genes: fig|557855.3.peg.5196

486. Xanthosine 5 phosphate phosphohydrolase
   H2O + XMP => Phosphate + Xanthosine  (cytosol_0)
   Genes: (fig|557855.3.peg.631) or (fig|557855.3.peg.170)

487. Guanosine aminohydrolase
   H2O + H + Guanosine <=> NH3 + Xanthosine  (cytosol_0)
   Genes: fig|557855.3.peg.2459

488. Xanthosine orthophosphate ribosyltransferase
   Phosphate + Xanthosine <=> XAN + Ribose 1 phosphate  (cytosol_0)
   Genes: fig|557855.3.peg.3284

489. Adenosine phosphate alpha D ribosyltransferase
   Phosphate + Adenosine <=> Adenine + Ribose 1 phosphate  (cytosol_0)
   Genes: fig|557855.3.peg.3284

490. ATP 3 dephospho CoA 5 triphosphoribosyltransferase
   ATP + Dephospho CoA <=> Adenine + 2 5 triphosphoribosyl 3 dephospho CoA  (cytosol_0)
   Genes: (fig|557855.3.peg.2912) or (fig|557855.3.peg.4586)